Pathway: Terpenoid backbone biosynthesis - Thermodesulfobium acidiphilum
KEGG pathway taci00900
Organism: Thermodesulfobium acidiphilum (Prokaryotes > Bacteria > Thermodesulfobiota > Thermodesulfobium)
The steps and any description are KEGG's general ones. This genome's genes are matched to them by orthology.
Only part of this genome's gene assignments is listed here.
Class: Metabolism > Metabolism of terpenoids and polyketides

[C5 isoprenoid biosynthesis, non-mevalonate pathway (module M00096, partly present)]
1) D-Glyceraldehyde 3-phosphate + Pyruvate <=> 1-Deoxy-D-xylulose 5-phosphate. Pyruvate + D-Glyceraldehyde 3-phosphate <=> 1-Deoxy-D-xylulose 5-phosphate + CO2 (R05636, EC 2.2.1.7). Catalysed by 1-deoxy-D-xylulose-5-phosphate synthase: TDSAC_0859.
2) 1-Deoxy-D-xylulose 5-phosphate => 2-C-Methyl-D-erythritol 4-phosphate. 2-C-Methyl-D-erythritol 4-phosphate + NADP+ <=> 1-Deoxy-D-xylulose 5-phosphate + NADPH + H+ (R05688, EC 1.1.1.267). Catalysed by 1-deoxy-D-xylulose-5-phosphate reductoisomerase: TDSAC_0683.
3) 2-C-Methyl-D-erythritol 4-phosphate => 4-(Cytidine 5'-diphospho)-2-C-methyl-D-erythritol. 2-C-Methyl-D-erythritol 4-phosphate + CTP <=> 4-(Cytidine 5'-diphospho)-2-C-methyl-D-erythritol + Diphosphate (R05633, EC 2.7.7.60). Catalysed by 2-C-methyl-D-erythritol 4-phosphate cytidylyltransferase / 2-C-methyl-D-erythritol 2,4-cyclodiphosphate synthase: TDSAC_1201.
4) 4-(Cytidine 5'-diphospho)-2-C-methyl-D-erythritol => 2-Phospho-4-(cytidine 5'-diphospho)-2-C-methyl-D-erythritol. 4-(Cytidine 5'-diphospho)-2-C-methyl-D-erythritol + ATP <=> 2-Phospho-4-(cytidine 5'-diphospho)-2-C-methyl-D-erythritol + ADP (R05634, EC 2.7.1.148). Catalysed by 4-diphosphocytidyl-2-C-methyl-D-erythritol kinase: TDSAC_1490.
5) 2-Phospho-4-(cytidine 5'-diphospho)-2-C-methyl-D-erythritol => 2-C-Methyl-D-erythritol 2,4-cyclodiphosphate. 2-Phospho-4-(cytidine 5'-diphospho)-2-C-methyl-D-erythritol <=> 2-C-Methyl-D-erythritol 2,4-cyclodiphosphate + CMP (R05637, EC 4.6.1.12). Catalysed by 2-C-methyl-D-erythritol 4-phosphate cytidylyltransferase / 2-C-methyl-D-erythritol 2,4-cyclodiphosphate synthase: TDSAC_1201.
6) 2-C-Methyl-D-erythritol 2,4-cyclodiphosphate => 1-Hydroxy-2-methyl-2-butenyl 4-diphosphate. 2-C-Methyl-D-erythritol 2,4-cyclodiphosphate + 2 Reduced ferredoxin <=> 1-Hydroxy-2-methyl-2-butenyl 4-diphosphate + H2O + 2 Oxidized ferredoxin (R08689, EC 1.17.7.1). Catalysed by (E)-4-hydroxy-3-methylbut-2-enyl-diphosphate synthase: TDSAC_0685. Alternatively: 1-Hydroxy-2-methyl-2-butenyl 4-diphosphate + H2O + Oxidized flavodoxin <=> 2-C-Methyl-D-erythritol 2,4-cyclodiphosphate + Reduced flavodoxin (R10859, EC 1.17.7.3). Catalysed by (E)-4-hydroxy-3-methylbut-2-enyl-diphosphate synthase: TDSAC_0685.
7) 1-Hydroxy-2-methyl-2-butenyl 4-diphosphate => Isopentenyl diphosphate. 1-Hydroxy-2-methyl-2-butenyl 4-diphosphate + 2 Reduced ferredoxin + 2 H+ <=> Isopentenyl diphosphate + 2 Oxidized ferredoxin + H2O (R05884, EC 1.17.7.4). Catalysed by 4-hydroxy-3-methylbut-2-en-1-yl diphosphate reductase: TDSAC_0112.
8) Isopentenyl diphosphate <=> Dimethylallyl diphosphate. Reaction R01123.

[C10-C20 isoprenoid biosynthesis, bacteria (module M00364, partly present)]
1) Dimethylallyl diphosphate + Isopentenyl diphosphate => Geranyl diphosphate. Dimethylallyl diphosphate + Isopentenyl diphosphate <=> Diphosphate + Geranyl diphosphate (R01658, EC 2.5.1.1). Catalysed by geranylgeranyl diphosphate synthase, type II: TDSAC_0861.
2) Geranyl diphosphate + Isopentenyl diphosphate => trans,trans-Farnesyl diphosphate. Geranyl diphosphate + Isopentenyl diphosphate <=> Diphosphate + trans,trans-Farnesyl diphosphate (R02003, EC 2.5.1.10). Catalysed by geranylgeranyl diphosphate synthase, type II: TDSAC_0861.
3) trans,trans-Farnesyl diphosphate + Isopentenyl diphosphate => Geranylgeranyl diphosphate. trans,trans-Farnesyl diphosphate + Isopentenyl diphosphate <=> Diphosphate + Geranylgeranyl diphosphate (R02061, EC 2.5.1.29). Catalysed by geranylgeranyl diphosphate synthase, type II: TDSAC_0861.

[Further reactions]
trans-Anhydromevalonate 5-phosphate => Isopentenyl phosphate. trans-Anhydromevalonate 5-phosphate <=> Isopentenyl phosphate + CO2 (R12895, EC 4.1.1.126). Catalysed by flavin prenyltransferase: TDSAC_1456.
1-Hydroxy-2-methyl-2-butenyl 4-diphosphate => Dimethylallyl diphosphate. Dimethylallyl diphosphate + 2 Oxidized ferredoxin + H2O <=> 1-Hydroxy-2-methyl-2-butenyl 4-diphosphate + 2 Reduced ferredoxin + 2 H+ (R08210, EC 1.17.7.4). Catalysed by 4-hydroxy-3-methylbut-2-en-1-yl diphosphate reductase: TDSAC_0112.
trans,trans-Farnesyl diphosphate => di-trans,poly-cis-Undecaprenyl diphosphate. trans,trans-Farnesyl diphosphate + 8 Isopentenyl diphosphate <=> di-trans,poly-cis-Undecaprenyl diphosphate + 8 Diphosphate (R06447, EC 2.5.1.31). Catalysed by undecaprenyl diphosphate synthase: TDSAC_0681.
S-Farnesyl protein => Protein C-terminal S-farnesyl-L-cysteine. S-Farnesyl protein + H2O <=> Protein C-terminal S-farnesyl-L-cysteine + Peptide (R09845, EC 3.4.24.84). Catalysed by STE24 endopeptidase: TDSAC_1416.
